EMBL GEMs Pseudomonas benzenivorans DSM 8628: Nucleotide Salvage Pathway
Organism: Pseudomonas benzenivorans DSM 8628
91 reactions and 67 genes.
The model file names no subsystems; reactions are grouped by the subsystem or pathway that their identifiers have in BiGG, VMH, KEGG or MetaCyc, so a group may be only a fragment of its pathway.

reaction | equation | compartment | EC | gene rule | PMID
Adenylate kinase | AMP + ATP <=> 2 ADP | cytosol | 2.7.4.3 | WP_090443089.1 | -
Adenylate cyclase | ATP => CAMP + Diphosphate | cytosol | 4.6.1.1 | WP_090444043.1 or WP_090444931.1 | -
3',5'-cyclic-nucleotide phosphodiesterase | CAMP + H2O => AMP + H+ | cytosol | 3.1.4.53 | WP_090440581.1 or WP_090441856.1 | -
ADPribose diphosphatase | ADPribose + H2O => AMP + 2 H+ + Alpha-D-Ribose 5-phosphate | cytosol | 3.6.1.13 | WP_090440587.1 or WP_090443616.1 | -
AMP nucleosidase | AMP + H2O => Adenine + Alpha-D-Ribose 5-phosphate | cytosol | 3.2.2.4 | WP_090445293.1 | -
Adenine phosphoribosyltransferase | Adenine + 5-Phospho-alpha-D-ribose 1-diphosphate => AMP + Diphosphate | cytosol | 2.4.2.8 | WP_090447682.1 | -
Ap4A synthetase | 2 ATP + H+ => P1,P4-Bis(5'-adenosyl) tetraphosphate + Diphosphate | cytosol | 2.7.7 | - | -
Ap4A hydrolase | P1,P4-Bis(5'-adenosyl) tetraphosphate + H2O => 2 ADP + 2 H+ | cytosol | 3.6.1.41 | WP_090446384.1 | -
ATP amine hydrolysis (spontaneous) | ATP + H+ + H2O => ITP + Ammonium | cytosol | 3.5.4.18 | none (spontaneous) | -
Adentylate kinase (ITP) | AMP + ITP <=> ADP + IDP | cytosol | - | - | -
Nucleoside-triphosphatase (ITP) | H2O + ITP => H+ + IDP + Phosphate | cytosol | 3.6.1.5 | WP_090440523.1 | -
Nucleoside triphosphate pyrophosphorylase (itp) | H2O + ITP => H+ + IMP + Diphosphate | cytosol | 3.6.1.8 | WP_090446549.1 | -
5'-nucleotidase (IMP) | H2O + IMP => Inosine + Phosphate | cytosol | 3.1.3.5 | WP_090443271.1 | -
Insosine kinase | ATP + Inosine => ADP + H+ + IMP | cytosol | 2.7.1.73 | - | -
Purine-nucleoside phosphorylase (Inosine) | Inosine + Phosphate <=> Hypoxanthine + Alpha-D-Ribose 1-phosphate | cytosol | 2.4.2.15 | - | -
Hypoxanthine dehydrogenase | H2O + Hypoxanthine + NAD+ => H+ + NADH + Xanthine | cytosol | 1.17.1.4 | WP_090439256.1 or WP_090441655.1 or WP_090442525.1 or (WP_090447731.1 and WP_090447732.1) | -
Xanthine dehydrogenase | H2O + NAD+ + Xanthine => H+ + NADH + Urate | cytosol | 1.17.1.4 | WP_090439256.1 or WP_090441655.1 or WP_090442525.1 or (WP_090447731.1 and WP_090447732.1) | -
Xanthine phosphoribosyltransferase | 5-Phospho-alpha-D-ribose 1-diphosphate + Xanthine => Diphosphate + Xanthosine 5'-phosphate | cytosol | 2.4.2.8 | WP_090447379.1 | -
5'-nucleotidase (XMP) | H2O + Xanthosine 5'-phosphate => Phosphate + Xanthosine | cytosol | 3.1.3.5 | WP_090443271.1 or WP_090448653.1 | -
Hypoxanthine phosphoribosyltransferase (Hypoxanthine) | Hypoxanthine + 5-Phospho-alpha-D-ribose 1-diphosphate => IMP + Diphosphate | cytosol | 2.4.2.8 | WP_090439755.1 | -
Purine-nucleoside phosphorylase (Deoxyinosine) | Deoxyinosine + Phosphate <=> 2-Deoxy-D-ribose 1-phosphate + Hypoxanthine | cytosol | 2.4.2.4 | - | -
Deoxyuridine phosphorylase | Deoxyuridine + Phosphate <=> 2-Deoxy-D-ribose 1-phosphate + Uracil | cytosol | 2.4.2.4 | WP_090439786.1 | -
Thymidine phosphorylase | Phosphate + Thymidine <=> 2-Deoxy-D-ribose 1-phosphate + Thymine | cytosol | 2.4.2.4 | WP_090439786.1 | -
Uracil phosphoribosyltransferase | 5-Phospho-alpha-D-ribose 1-diphosphate + Uracil => Diphosphate + UMP | cytosol | 2.4.2.9 | WP_090439358.1 or WP_090439758.1 or WP_090446524.1 | -
5'-nucleotidase (UMP) | H2O + UMP => Phosphate + Uridine | cytosol | 3.1.3.5 | WP_090443271.1 or WP_090444076.1 or WP_090448653.1 | -
Uridine kinase  ATPUridine | ATP + Uridine => ADP + H+ + UMP | cytosol | 2.7.1.48 | - | -
UMP kinase | ATP + UMP <=> ADP + UDP | cytosol | 2.7.4.4 | WP_090443194.1 or WP_090444709.1 | -
Cytosine deaminase | Cytosine + H+ + H2O => Ammonium + Uracil | cytosol | 3.5.4.1 | WP_090442956.1 or WP_090448593.1 | -
Cytidylate kinase (CMP) | ATP + CMP <=> ADP + CDP | cytosol | 2.7.4.25 | WP_090444709.1 | -
Nucleoside-diphosphate kinase (ATP:CDP) | ATP + CDP <=> ADP + CTP | cytosol | 2.7.4.6 | WP_090442892.1 | -
Nucleoside-triphosphatase (CTP) | CTP + H2O => CDP + H+ + Phosphate | cytosol | 3.6.1.5 | WP_090440523.1 | -
Ribonucleoside-diphosphate reductase (CDP) | CDP + Reduced thioredoxin => DCDP + H2O + Oxidized thioredoxin | cytosol | 1.17.4.1 | WP_090443951.1 or WP_090445978.1 or WP_090445981.1 or (WP_090447398.1 and WP_090447399.1) | -
Cytidylate kinase (dCMP) | ATP + DCMP <=> ADP + DCDP | cytosol | 2.7.4.25 | WP_090444709.1 | -
Nucleoside-diphosphate kinase (ATP:dCDP) | ATP + DCDP <=> ADP + DCTP | cytosol | 2.7.4.6 | WP_090442892.1 | -
DCTP deaminase | DCTP + H+ + H2O => DUTP + Ammonium | cytosol | 3.5.4.13 | WP_090448147.1 | -
DUTP diphosphatase | DUTP + H2O => DUMP + H+ + Diphosphate | cytosol | 3.6.1.23 | WP_090447351.1 | -
5'-nucleotidase (dUMP) | DUMP + H2O => Deoxyuridine + Phosphate | cytosol | 3.1.3.89 | WP_090444076.1 or WP_090448653.1 | -
Deoxyuridine kinase (ATP:Deoxyuridine) | ATP + Deoxyuridine => ADP + DUMP + H+ | cytosol | 2.7.1.21 | - | -
Thymidylate synthase | DUMP + 5,10-Methylenetetrahydrofolate => 7,8-Dihydrofolate + DTMP | cytosol | 2.1.1.45 | WP_090446644.1 or WP_090448558.1 | -
DTMP kinase | ATP + DTMP <=> ADP + DTDP | cytosol | 2.7.4.9 | WP_090442418.1 | -
Nucleoside-diphosphate kinase (ATP:dTDP) | ATP + DTDP <=> ADP + DTTP | cytosol | 2.7.4.6 | WP_090442892.1 | -
Nucleoside triphosphate pyrophosphorylase (dttp) | DTTP + H2O => DTMP + H+ + Diphosphate | cytosol | 3.6.1.19 | WP_090441304.1 | -
5'-nucleotidase (dTMP) | DTMP + H2O => Phosphate + Thymidine | cytosol | 3.1.3.89 | WP_090443271.1 or WP_090444076.1 or WP_090448653.1 | -
Thymidine kinase (ATP:thymidine) | ATP + Thymidine => ADP + DTMP + H+ | cytosol | 2.7.1.21 | - | -
Nucleoside-diphosphate kinase (ATP:dUDP) | ATP + DUDP <=> ADP + DUTP | cytosol | 2.7.4.6 | WP_090442892.1 | -
Nucleoside triphosphate pyrophosphorylase (dctp) | DCTP + H2O => DCMP + H+ + Diphosphate | cytosol | 3.6.1.65 | WP_090441304.1 | -
5'-nucleotidase (dCMP) | DCMP + H2O => Deoxycytidine + Phosphate | cytosol | 3.1.3.89 | WP_090443271.1 or WP_090448653.1 | -
Nucleoside triphosphate pyrophosphorylase (ctp) | CTP + H2O => CMP + H+ + Diphosphate | cytosol | 3.6.1.8 | WP_090441304.1 | -
Ribonucleoside triphosphate reductase  CTP | CTP + Reduced thioredoxin => DCTP + H2O + Oxidized thioredoxin | cytosol | 1.17.4.2 | WP_090439488.1 | -
Ribonucleoside-triphosphate reductase (CTP) (flavodoxin) | CTP + 2 Flavodoxin reduced + 2 H+ => DCTP + 2 Flavodoxin semi oxidized + H2O | cytosol | - | WP_090439488.1 and WP_090444387.1 | -
Diguanylate cyclase | 2 GTP => 2 Diphosphate + Cyclic diguanosine monophosphate | cytosol | - | WP_090440337.1 or WP_090440968.1 or WP_090441062.1 or WP_090441242.1 or WP_090441369.1 or WP_090442171.1 or WP_090442750.1 or WP_090443329.1 or WP_090443726.1 or WP_090443933.1 or WP_090445772.1 or WP_090446212.1 or WP_090446287.1 or WP_090447633.1 or WP_090447691.1 or WP_090448191.1 | -
GTP amine hydrolysis (spontaneous) | GTP + H+ + H2O => Ammonium + XTP | cytosol | - | none (spontaneous) | -
Nucleoside triphosphate pyrophosphorylase (xtp) | H2O + XTP => H+ + Diphosphate + Xanthosine 5'-phosphate | cytosol | 3.6.1.66 | WP_090446549.1 | -
Guanylate cyclase | GTP => 3',5'-Cyclic GMP + Diphosphate | cytosol | 4.6.1.2 | WP_090444931.1 | -
3',5'-cyclic-nucleotide phosphodiesterase | 3',5'-Cyclic GMP + H2O => GMP + H+ | cytosol | 3.1.4.35 | WP_090440581.1 | -
Guanylate kinase (GMP:ATP) | ATP + GMP <=> ADP + GDP | cytosol | 2.7.4.8 | WP_090447342.1 | -
5'-nucleotidase (GMP) | GMP + H2O => Guanosine + Phosphate | cytosol | 3.1.3.5 | WP_090443271.1 or WP_090448653.1 | -
Guanosine kinase | ATP + Guanosine => ADP + GMP + H+ | cytosol | 2.7.1.73 | - | -
Guanine deaminase | Guanine + H+ + H2O => Ammonium + Xanthine | cytosol | 3.5.4.3 | WP_090447734.1 | -
Guanine phosphoribosyltransferase | Guanine + 5-Phospho-alpha-D-ribose 1-diphosphate => GMP + Diphosphate | cytosol | 2.4.2.8 | WP_090439755.1 | -
Linear diguanylate phosphodiesterase | H2O + 5-Phosphoguanylyl(3->5)guanosine => 2 GMP + H+ | cytosol | - | - | -
Nucleoside-diphosphate kinase (ATP:GDP) | ATP + GDP <=> ADP + GTP | cytosol | 2.7.4.6 | WP_090442892.1 | -
Nucleoside-diphosphate kinase (ATP:UDP) | ATP + UDP <=> ADP + UTP | cytosol | 2.7.4.6 | WP_090442892.1 | -
Nucleoside triphosphate pyrophosphorylase (utp) | H2O + UTP => H+ + Diphosphate + UMP | cytosol | 3.6.1.8 | WP_090441304.1 | -
Ribonucleoside triphosphate reductase  UTP | Reduced thioredoxin + UTP => DUTP + H2O + Oxidized thioredoxin | cytosol | 1.17.4.2 | WP_090439488.1 | -
Ribonucleoside-triphosphate reductase (UTP) (flavodoxin) | 2 Flavodoxin reduced + 2 H+ + UTP => DUTP + 2 Flavodoxin semi oxidized + H2O | cytosol | - | WP_090439488.1 and WP_090444387.1 | -
Nicotinate-nucleotide adenylyltransferase | ATP + H+ + Nicotinate D-ribonucleotide <=> Deamino-NAD+ + Diphosphate | cytosol | 2.7.7.18 | WP_090445198.1 | -
5'-nucleotidase (CMP) | CMP + H2O => Cytidine + Phosphate | cytosol | 3.1.3.91 | WP_090443271.1 or WP_090448653.1 | -
Cytidine kinase (GTP) | Cytidine + GTP => CMP + GDP + H+ | cytosol | 2.7.1.48 | - | -
5'-nucleotidase (AMP) | AMP + H2O => Adenosine + Phosphate | cytosol | 3.1.3.5 | WP_090443271.1 or WP_090448653.1 | -
Adenosine deaminase | Adenosine + H+ + H2O => Inosine + Ammonium | cytosol | 3.5.4.4 | WP_090445487.1 | -
Nucleoside-triphosphatase (GTP) | GTP + H2O => GDP + H+ + Phosphate | cytosol | 3.6.5.6 | WP_090440523.1 | -
Nucleoside triphosphate pyrophosphorylase (gtp) | GTP + H2O => GMP + H+ + Diphosphate | cytosol | 3.6.1.8 | WP_090441304.1 or WP_090447624.1 | -
Nucleoside triphosphate pyrophosphorylase (atp) | ATP + H2O => AMP + H+ + Diphosphate | cytosol | 3.6.1.8 | WP_090441304.1 | -
Ribonucleoside-diphosphate reductase (ADP) | ADP + Reduced thioredoxin => DADP + H2O + Oxidized thioredoxin | cytosol | 1.17.4.1 | WP_090443951.1 or WP_090445978.1 or WP_090445981.1 or (WP_090447398.1 and WP_090447399.1) | -
Deoxyadenylate kinase | ATP + DAMP <=> ADP + DADP | cytosol | 2.7.4.3 | WP_090443089.1 or WP_090446398.1 | -
Nucleoside-diphosphate kinase (ATP:dADP) | ATP + DADP <=> ADP + DATP | cytosol | 2.7.4.6 | WP_090442892.1 | -
Nucleoside triphosphate pyrophosphorylase (datp) | DATP + H2O => DAMP + H+ + Diphosphate | cytosol | 3.6.1.19 | WP_090441304.1 | -
5'-nucleotidase (dAMP) | DAMP + H2O => Deoxyadenosine + Phosphate | cytosol | 3.1.3.89 | WP_090443271.1 or WP_090448653.1 | -
Deoxyadenosine deaminase | Deoxyadenosine + H+ + H2O => Deoxyinosine + Ammonium | cytosol | 3.5.4.4 | WP_090445487.1 | -
Ribonucleoside-diphosphate reductase (GDP) | GDP + Reduced thioredoxin => DGDP + H2O + Oxidized thioredoxin | cytosol | 1.17.4.1 | WP_090443951.1 or WP_090445978.1 or WP_090445981.1 or (WP_090447398.1 and WP_090447399.1) | -
Deoxyguanylate kinase (dGMP:ATP) | ATP + DGMP <=> ADP + DGDP | cytosol | 2.7.4.8 | WP_090447342.1 | -
Nucleoside-diphosphate kinase (ATP:dGDP) | ATP + DGDP <=> ADP + DGTP | cytosol | 2.7.4.6 | WP_090442892.1 | -
Nucleoside triphosphate pyrophosphorylase (dgtp) | DGTP + H2O => DGMP + H+ + Diphosphate | cytosol | 3.6.1.19 | WP_090441304.1 or WP_090447624.1 | -
5'-nucleotidase (dGMP) | DGMP + H2O => Deoxyguanosine + Phosphate | cytosol | 3.1.3.89 | WP_090443271.1 or WP_090448653.1 | -
Nucleoside triphosphate tripolyhydrolase | DGTP + H2O => Deoxyguanosine + Inorganic triphosphate | cytosol | 3.1.5.1 | WP_090444815.1 | -
Ribonucleoside-diphosphate reductase (UDP) | Reduced thioredoxin + UDP => DUDP + H2O + Oxidized thioredoxin | cytosol | 1.17.4.1 | WP_090443951.1 or WP_090445978.1 or WP_090445981.1 or (WP_090447398.1 and WP_090447399.1) | -
Ribonucleoside triphosphate reductase  ATP | ATP + Reduced thioredoxin => DATP + H2O + Oxidized thioredoxin | cytosol | 1.17.4.2 | WP_090439488.1 | -
Ribonucleoside-triphosphate reductase (ATP) (flavodoxin) | ATP + 2 Flavodoxin reduced + 2 H+ => DATP + 2 Flavodoxin semi oxidized + H2O | cytosol | - | WP_090439488.1 and WP_090444387.1 | -
Ribonucleoside triphosphate reductase  GTP | GTP + Reduced thioredoxin => DGTP + H2O + Oxidized thioredoxin | cytosol | 1.17.4.2 | WP_090439488.1 | -
Ribonucleoside-triphosphate reductase (GTP) (flavodoxin) | 2 Flavodoxin reduced + GTP + 2 H+ => DGTP + 2 Flavodoxin semi oxidized + H2O | cytosol | - | WP_090439488.1 and WP_090444387.1 | -

Genes: WP_090445487.1, WP_090443089.1, WP_090444043.1, WP_090444931.1, WP_090440587.1, WP_090443616.1, WP_090447682.1, WP_090445293.1, WP_090446384.1, WP_090442956.1, WP_090448593.1, WP_090444709.1, WP_090446398.1, WP_090448147.1, WP_090447342.1, WP_090440337.1, WP_090440968.1, WP_090441062.1, WP_090441242.1, WP_090441369.1, WP_090442171.1, WP_090442750.1, WP_090443329.1, WP_090443726.1, WP_090443933.1, WP_090445772.1, WP_090446212.1, WP_090446287.1, WP_090447633.1, WP_090447691.1, WP_090448191.1, WP_090442418.1, WP_090439786.1, WP_090447351.1, WP_090447734.1, WP_090439755.1, WP_090439256.1, WP_090441655.1, WP_090442525.1, WP_090447731.1, WP_090447732.1, WP_090442892.1, WP_090445198.1, WP_090444076.1, WP_090448653.1, WP_090443271.1, WP_090440523.1, WP_090441304.1, WP_090447624.1, WP_090446549.1, WP_090444815.1, WP_090440581.1, WP_090441856.1, WP_090443951.1, WP_090445978.1, WP_090445981.1, WP_090447398.1, WP_090447399.1, WP_090439488.1, WP_090444387.1, WP_090446644.1, WP_090448558.1, WP_090443194.1, WP_090439358.1, WP_090439758.1, WP_090446524.1, WP_090447379.1